Fatty acid beta-oxidation in Izhakiella capsodis

Class: Lipid metabolism. Proteins placed by automatic annotation (unreviewed entries).

Member: long-chain-acyl-CoA dehydrogenase (EC 1.3.8.8); medium-chain acyl-CoA dehydrogenase (EC 1.3.8.7). Genes: SAMN05216516_106175 (A0A1I4YLL0)
  a long-chain 2,3-saturated fatty acyl-CoA + oxidized [electron-transfer flavoprotein] + H(+) = a long-chain (2E)-enoyl-CoA + reduced [electron-transfer flavoprotein] [RHEA:17721]
  a medium-chain 2,3-saturated fatty acyl-CoA + oxidized [electron-transfer flavoprotein] + H(+) = a medium-chain (2E)-enoyl-CoA + reduced [electron-transfer flavoprotein] [RHEA:14477]
Member: acetyl-CoA C-acyltransferase (EC 2.3.1.16). Genes: fadA (SAMN05216516_1096, A0A1I4ZK05)
  an acyl-CoA + acetyl-CoA = a 3-oxoacyl-CoA + CoA [RHEA:21564]
Member: 3-hydroxyacyl-CoA dehydrogenase (EC 1.1.1.35). Genes: SAMN05216516_10552 (A0A1I4XWR1), SAMN05216516_1095 (A0A1I4ZJ85)
  a (3S)-3-hydroxyacyl-CoA + NAD(+) = a 3-oxoacyl-CoA + NADH + H(+) [RHEA:22432]
